Dimethylallyl diphosphate biosynthesis in Clostridium fungisolvens

Class: Isoprenoid biosynthesis. Proteins placed by automatic annotation (unreviewed entries).

Sub-pathway: dimethylallyl diphosphate from (2E)-4-hydroxy-3-methylbutenyl diphosphate
Step 1 of 1: 4-hydroxy-3-methylbut-2-enyl diphosphate reductase (EC 1.17.7.4). Genes: ispH (bsdtw1_01978, A0A6V8SGN7)
  dimethylallyl diphosphate + 2 oxidized [2Fe-2S]-[ferredoxin] + H2O = (2E)-4-hydroxy-3-methylbut-2-enyl diphosphate + 2 reduced [2Fe-2S]-[ferredoxin] + 2 H(+) [RHEA:24825]
  isopentenyl diphosphate + 2 oxidized [2Fe-2S]-[ferredoxin] + H2O = (2E)-4-hydroxy-3-methylbut-2-enyl diphosphate + 2 reduced [2Fe-2S]-[ferredoxin] + 2 H(+) [RHEA:24488]

Not placed at a step:
Other members. Genes: bsdtw1_01770 (A0A6V8SEL8)
